Organism: Clostridioides difficile 630. Proteins placed by automatic annotation (unreviewed entries).

Sub-pathway: FMN from riboflavin (ATP route)
Step 1 of 1: riboflavin kinase (EC 2.7.1.26); FAD synthase (EC 2.7.7.2). Genes: ribC (CD630_13150, Q18BI2)
  riboflavin + ATP = FMN + ADP + H(+) [RHEA:14357]
  FMN + ATP + H(+) = FAD + diphosphate [RHEA:17237]

Pathway: FMN biosynthesis (cofactor biosynthesis) in Clostridioides difficile 630.
